Pathway: Peroxisome - Glycine max (soybean)
KEGG pathway gmx04146
Organism: Glycine max (soybean) (Eukaryotes > Plants > Eudicots > Pea family)
Projected from a reference pathway through KEGG orthologs, so not all of it need apply to this organism.
Class: Cellular Processes > Transport and catabolism

Peroxisomes are essential organelles that play a key role in redox signalling and lipid homeostasis. They contribute to many crucial metabolic processes such as fatty acid oxidation, biosynthesis of ether lipids and free radical detoxification. The biogenesis of peroxisomes starts with the early peroxins PEX3, PEX16 and PEX19 and proceeds via several steps. The import of membrane proteins into peroxisomes needs PEX19 for recognition, targeting and insertion via docking at PEX3. Matrix proteins in the cytosol are recognized by peroxisomal targeting signals (PTS) and transported to the docking complex at the peroxisomal membrane. Peroxisomes' deficiencies lead to severe and often fatal inherited peroxisomal disorders (PD). PDs are usually classified in two groups. The first group is disorders of peroxisome biogenesis which include Zellweger syndrome, and the second group is single peroxisomal enzyme deficiencies.

[Interactions and regulation (reference wiring, genes placed by orthology)]
100803882 [PEX1] is linked to 100820183 [PEX6] (relation type not given).
100788885 [PEX13]/100820349 [PEX13] is linked to 100784152 [PEX14] (relation type not given).
100527272 [PEX5] is linked to 100784152 [PEX14] (relation type not given).

[Genes]
100786103: isocitrate dehydrogenase [NADP], chloroplastic [K00031; EC 1.1.1.42]
IDH (100791166): isocitrate dehydrogenase [NADP] [K00031; EC 1.1.1.42]
100816688: isocitrate dehydrogenase [NADP], chloroplastic [K00031; EC 1.1.1.42]
100819151: isocitrate dehydrogenase [NADP] [K00031; EC 1.1.1.42]
IDH1 (606295): NADP-dependent isocitrate dehydrogenase [K00031; EC 1.1.1.42]
100800309: xanthine dehydrogenase 1 isoform X1 [K00106; EC 1.17.1.4, 1.17.3.2]
100816689: xanthine dehydrogenase 1 isoform X1 [K00106; EC 1.17.1.4, 1.17.3.2]
100125585: acyl-CoA oxidase [K00232; EC 1.3.3.6]
100777033: acyl-coenzyme A oxidase 4, peroxisomal [K00232; EC 1.3.3.6]
100780811: acyl-coenzyme A oxidase 3, peroxisomal isoform X1 [K00232; EC 1.3.3.6]
100784451: acyl-coenzyme A oxidase 4, peroxisomal [K00232; EC 1.3.3.6]
100790627: acyl-coenzyme A oxidase 3, peroxisomal [K00232; EC 1.3.3.6]
100799226: acyl-coenzyme A oxidase 2, peroxisomal [K00232; EC 1.3.3.6]
100802115: putative peroxisomal acyl-coenzyme A oxidase 1.2 [K00232; EC 1.3.3.6]
100810829: peroxisomal acyl-coenzyme A oxidase 1 [K00232; EC 1.3.3.6]
ACX1;1 (547625): acyl-CoA oxidase [K00232; EC 1.3.3.6]
ACX1;2 (547626): acyl-CoA oxidase [K00232; EC 1.3.3.6]
100789864: probable sarcosine oxidase [K00306; EC 1.5.3.1, 1.5.3.7]
100788875: uncharacterized protein LOC100788875 [K00477; EC 1.14.11.18]
100790934: phytanoyl-CoA dioxygenase [K00477; EC 1.14.11.18]
100786630: serine--glyoxylate aminotransferase-like [K00830; EC 2.6.1.44, 2.6.1.45, 2.6.1.51]
732565: serine glyoxylate aminotransferase 3 [K00830; EC 2.6.1.44, 2.6.1.45, 2.6.1.51]
100810739: mevalonate kinase isoform X1 [K00869; EC 2.7.1.36]
100820343: mevalonate kinase-like [K00869; EC 2.7.1.36]
100802836: malonyl-CoA decarboxylase, mitochondrial isoform X2 [K01578; EC 4.1.1.9]
100807487: malonyl-CoA decarboxylase, mitochondrial [K01578; EC 4.1.1.9]
100777073: hydroxymethylglutaryl-CoA lyase, mitochondrial [K01640; EC 4.1.3.4]
100788349: hydroxymethylglutaryl-CoA lyase, mitochondrial [K01640; EC 4.1.3.4]
100791169: hydroxymethylglutaryl-CoA lyase, mitochondrial [K01640; EC 4.1.3.4]
100801507: hydroxymethylglutaryl-CoA lyase, mitochondrial isoform X1 [K01640; EC 4.1.3.4]
100817457: hydroxymethylglutaryl-CoA lyase, mitochondrial [K01640; EC 4.1.3.4]
100301904: long chain acyl-CoA synthetase 6, peroxisomal [K01897; EC 6.2.1.3]
100778889: long chain acyl-CoA synthetase 9, chloroplastic [K01897; EC 6.2.1.3]
100779735: long chain acyl-CoA synthetase 2 [K01897; EC 6.2.1.3]
100782583: probable acyl-activating enzyme 16, chloroplastic isoform X1 [K01897; EC 6.2.1.3]
100785229: long chain acyl-CoA synthetase 6, peroxisomal [K01897; EC 6.2.1.3]
100790068: long chain acyl-CoA synthetase 2 [K01897; EC 6.2.1.3]
100790536: long chain acyl-CoA synthetase 1 isoform X2 [K01897; EC 6.2.1.3]
100795926: long chain acyl-CoA synthetase 2 [K01897; EC 6.2.1.3]
100797826: long chain acyl-CoA synthetase 8 [K01897; EC 6.2.1.3]
100802266: long chain acyl-CoA synthetase 8 [K01897; EC 6.2.1.3]
100803126: long chain acyl-CoA synthetase 8 [K01897; EC 6.2.1.3]
100803677: long chain acyl-CoA synthetase 9, chloroplastic [K01897; EC 6.2.1.3]
100806645: long chain acyl-CoA synthetase 2 isoform X1 [K01897; EC 6.2.1.3]
100807687: long chain acyl-CoA synthetase 1 [K01897; EC 6.2.1.3]
100807875: long chain acyl-CoA synthetase 4 isoform X1 [K01897; EC 6.2.1.3]
100811306: long chain acyl-CoA synthetase 4 [K01897; EC 6.2.1.3]
ACSL2 (100812745): long-chain acyl-CoA synthetase ACSL2 [K01897; EC 6.2.1.3]
100814965: long chain acyl-CoA synthetase 4 [K01897; EC 6.2.1.3]
100816578: long chain acyl-CoA synthetase 1 [K01897; EC 6.2.1.3]
100818394: long chain acyl-CoA synthetase 1 [K01897; EC 6.2.1.3]
100780473: nudix hydrolase 19, chloroplastic [K03426; EC 3.6.1.22]
100793335: nudix hydrolase 19, chloroplastic isoform X1 [K03426; EC 3.6.1.22]
CAT3 (100037447): catalase-3 [K03781; EC 1.11.1.6]
CAT5 (100037448): catalase [K03781; EC 1.11.1.6]
CAT1 (547510): catalase-1/2 [K03781; EC 1.11.1.6]
CAT4 (547511): catalase-4 [K03781; EC 1.11.1.6]
100101896: MnSOD [K04564; EC 1.15.1.1]
100778673: superoxide dismutase [Fe] 3, chloroplastic isoform X3 [K04564; EC 1.15.1.1]
100785490: superoxide dismutase [Mn], mitochondrial [K04564; EC 1.15.1.1]
100813221: superoxide dismutase [Fe], chloroplastic isoform X2 [K04564; EC 1.15.1.1]
100814802: superoxide dismutase [Fe], chloroplastic isoform X2 [K04564; EC 1.15.1.1]
SODB2 (547531): iron-superoxide dismutase [K04564; EC 1.15.1.1]
SODB (547823): superoxide dismutase [Fe], chloroplastic precursor [K04564; EC 1.15.1.1]
100305732: superoxide dismutase [K04565; EC 1.15.1.1]
SOD1 (100499991): superoxide dismutase [Cu-Zn] [K04565; EC 1.15.1.1]
100527058: uncharacterized protein LOC100527058 [K04565; EC 1.15.1.1]
100780008: uncharacterized protein LOC100780008 [K04565; EC 1.15.1.1]
100784752: superoxide dismutase [Cu-Zn], chloroplastic [K04565; EC 1.15.1.1]
100815376: superoxide dismutase [Cu-Zn], chloroplastic [K04565; EC 1.15.1.1]
100800681: peroxisome biogenesis protein 2 isoform X3 [K06664; EC 2.3.2.27, 2.3.2.36]
100805856: peroxisome biogenesis protein 2 isoform X1 [K06664; EC 2.3.2.27, 2.3.2.36]
100170734: peroxisomal 3-ketoacyl-CoA thiolase [K07513; EC 2.3.1.16]
100789930: putative 3-ketoacyl-CoA thiolase 2 [K07513; EC 2.3.1.16]
100807194: 3-ketoacyl-CoA thiolase 2, peroxisomal isoform X1 [K07513; EC 2.3.1.16]
547735: 3-ketoacyl-CoA thiolase [K07513; EC 2.3.1.16]
100527263: SDR domain-containing protein [K11147; EC 1.1.-.-]
100170730: peroxisomal glycolate oxidase [K11517; EC 1.1.3.15]
100170736: (S)-2-hydroxy-acid oxidase GLO1 [K11517; EC 1.1.3.15]
100777153: peroxisomal (S)-2-hydroxy-acid oxidase GLO1-like [K11517; EC 1.1.3.15]
100782977: uncharacterized protein LOC100782977 [K11517; EC 1.1.3.15]
100798419: (S)-2-hydroxy-acid oxidase GLO1 [K11517; EC 1.1.3.15]
100798937: peroxisomal (S)-2-hydroxy-acid oxidase GLO1-like [K11517; EC 1.1.3.15]
100800520: peroxisomal (S)-2-hydroxy-acid oxidase GLO1-like [K11517; EC 1.1.3.15]
102666369: L-lactate dehydrogenase [K11517; EC 1.1.3.15]
102670034: (S)-2-hydroxy-acid oxidase GLO1 [K11517; EC 1.1.3.15]
121172669: (S)-2-hydroxy-acid oxidase GLO1-like [K11517; EC 1.1.3.15]
121173714: peroxisomal (S)-2-hydroxy-acid oxidase GLO5-like [K11517; EC 1.1.3.15]
100778257: 2-hydroxyacyl-CoA lyase [K12261; EC 4.1.2.63]
100781584: 2-hydroxyacyl-CoA lyase [K12261; EC 4.1.2.63]
100804855: uncharacterized protein LOC100804855 [K12663; EC 5.3.3.21]
100793630: uncharacterized protein LOC100793630 [K13237; EC 1.3.1.124]
100800885: uncharacterized protein LOC100800885 [K13237; EC 1.3.1.124]
100804234: peroxisome biogenesis protein 16 [K13335]
100778748: peroxisome biogenesis protein 3-2 [K13336]
100782816: peroxisome biogenesis protein 3-2 [K13336]
100803882: peroxin-1 [K13338; EC 3.6.4.-]
100820183: peroxin-6 [K13339; EC 3.6.4.-]
100527272: TPR repeat superfamily protein [K13342]
100784152: peroxisomal membrane protein PEX14 isoform X1 [K13343]
100788885: peroxisomal membrane protein 13 isoform X1 [K13344]
100820349: peroxisomal membrane protein 13 isoform X1 [K13344]
100804330: peroxisome biogenesis protein 12 [K13345]
100814145: peroxisome biogenesis protein 12 [K13345]
100783914: peroxisome biogenesis factor 10 [K13346; EC 2.3.2.27]
100816042: peroxisome biogenesis factor 10 [K13346; EC 2.3.2.27]
100301879: peroxisomal adenine nucleotide carrier 1 [K13354]
100775304: peroxisomal nicotinamide adenine dinucleotide carrier-like [K13354]
100775784: peroxisomal nicotinamide adenine dinucleotide carrier isoform X1 [K13354]
100777898: peroxisomal nicotinamide adenine dinucleotide carrier-like [K13354]
100787682: peroxisomal adenine nucleotide carrier 1-like [K13354]
100789858: peroxisomal nicotinamide adenine dinucleotide carrier isoform X1 [K13354]
100795330: peroxisomal adenine nucleotide carrier 1-like [K13354]
100776505: fatty acyl-CoA reductase 2, chloroplastic [K13356; EC 1.2.1.84]
100787403: alcohol-forming fatty acyl-CoA reductase [K13356; EC 1.2.1.84]
100788680: alcohol-forming fatty acyl-CoA reductase [K13356; EC 1.2.1.84]
100788994: fatty acyl-CoA reductase 3 [K13356; EC 1.2.1.84]
100789566: fatty acyl-CoA reductase 3 isoform X1 [K13356; EC 1.2.1.84]
100793197: fatty acyl-CoA reductase 3 isoform X1 [K13356; EC 1.2.1.84]
100793736: alcohol-forming fatty acyl-CoA reductase isoform X1 [K13356; EC 1.2.1.84]
100798338: alcohol-forming fatty acyl-CoA reductase [K13356; EC 1.2.1.84]
100801815: fatty acyl-CoA reductase 2, chloroplastic [K13356; EC 1.2.1.84]
100804063: probable fatty acyl-CoA reductase 5 [K13356; EC 1.2.1.84]
100805240: fatty acyl-CoA reductase 3 isoform X2 [K13356; EC 1.2.1.84]
100805776: fatty acyl-CoA reductase 3 [K13356; EC 1.2.1.84]
100786592: ABC transporter D family member 1 isoform X2 [K25819; EC 7.6.2.4]
100791623: ABC transporter D family member 1 [K25819; EC 7.6.2.4]
100796571: ABC transporter D family member 1 isoform X1 [K25819; EC 7.6.2.4]
100813765: ABC transporter D family member 1 [K25819; EC 7.6.2.4]
